# KDM4A
Organism: Homo sapiens

Predicted complexes listed under this subunit:
1. CCL22, KDM4A [hu.MAP3]
2. KDM4A, CCL19 [hu.MAP3]
3. CCL22, KDM4A, DPP8 [hu.MAP3]
4. CCL22, KDM4A, SEPHS2 [hu.MAP3]
5. CCL22, KDM4A, FN3KRP [hu.MAP3]
6. KDM4A, ZNF414, CCL19 [hu.MAP3]
7. CCL22, KDM4A, DPP8, SEPHS2 [hu.MAP3]
8. CCL22, KDM4A, KDM4B, ZNF414 [hu.MAP2]
9. CCL22, KDM4A, KDM4B, ZNF414, ANGEL1 [hu.MAP2]
10. CCL22, KDM4A, KDM4B, UROS, ZNF414, SEPHS2 [hu.MAP2]
11. CCL22, KDM4A, KDM4B, UROS, PCYT2, SEPHS2, CHORDC1 [hu.MAP2]